Phenylalanine metabolism - Brevundimonas naejangsanensis
KEGG pathway bne00360
Organism: Brevundimonas naejangsanensis (Prokaryotes > Bacteria > Alphaproteobacteria > Brevundimonas)
Derived from the reference map by orthology, which does not show that the pathway is active here.
Class: Metabolism > Amino acid metabolism

[Reactions]
trans-Cinnamate => cis-3-(3-Carboxyethenyl)-3,5-cyclohexadiene-1,2-diol. trans-Cinnamate + Oxygen + NADH + H+ <=> cis-3-(3-Carboxyethenyl)-3,5-cyclohexadiene-1,2-diol + NAD+ (R06783, EC 1.14.12.19). Catalysed by 3-phenylpropionate/trans-cinnamate dioxygenase ferredoxin reductase component: DA69_10290.
2-(1,2-Epoxy-1,2-dihydrophenyl)acetyl-CoA <=> 2-Oxepin-2(3H)-ylideneacetyl-CoA (R09837, EC 5.3.3.18). Catalysed by 2-(1,2-epoxy-1,2-dihydrophenyl)acetyl-CoA isomerase: DA69_10250.
3-Oxo-5,6-dehydrosuberyl-CoA => 5-Carboxy-2-pentenoyl-CoA. 3-Oxo-5,6-dehydrosuberyl-CoA + CoA <=> 5-Carboxy-2-pentenoyl-CoA + Acetyl-CoA (R09839, EC 2.3.1.223). Catalysed by 2-(1,2-epoxy-1,2-dihydrophenyl)acetyl-CoA isomerase: DA69_10250.
(3S)-3-Hydroxyadipyl-CoA => 3-Oxoadipyl-CoA. (3S)-3-Hydroxyadipyl-CoA + NAD+ <=> 3-Oxoadipyl-CoA + NADH + H+ (R06941, EC 1.1.1.157). Catalysed by 3-hydroxybutyryl-CoA dehydrogenase: DA69_11615.
Phenylpropanoate => cis-3-(Carboxy-ethyl)-3,5-cyclo-hexadiene-1,2-diol. Phenylpropanoate + Oxygen + NADH + H+ <=> cis-3-(Carboxy-ethyl)-3,5-cyclo-hexadiene-1,2-diol + NAD+ (R06782, EC 1.14.12.19). Catalysed by 3-phenylpropionate/trans-cinnamate dioxygenase ferredoxin reductase component: DA69_10290.
Phenylpyruvate <=> L-Phenylalanine. L-Phenylalanine + 2-Oxoglutarate <=> Phenylpyruvate + L-Glutamate (R00694, EC 2.6.1.1, 2.6.1.9). Catalysed by aspartate aminotransferase: DA69_06390, DA69_03400; histidinol-phosphate aminotransferase: DA69_13630.
D-Phenylalanine => Phenylpyruvate. D-Phenylalanine + H2O + Quinone <=> Phenylpyruvate + Ammonia + Hydroquinone (R01374, EC 1.4.5.1). Catalysed by D-amino-acid dehydrogenase: DA69_00690.
Phenylpyruvate => 2-Hydroxyphenylacetate. Phenylpyruvate + Oxygen <=> 2-Hydroxyphenylacetate + CO2 (R01372, EC 1.13.11.27). Catalysed by 4-hydroxyphenylpyruvate dioxygenase: DA69_10580.
D-Phenylalanine <=> Phenylpyruvate. D-Phenylalanine + 2-Oxoglutarate <=> Phenylpyruvate + D-Glutamate (R01582, EC 2.6.1.21). Catalysed by D-alanine transaminase: DA69_05890.
L-Phenylalanine => L-Tyrosine. Tetrahydrobiopterin + L-Phenylalanine + Oxygen <=> Dihydrobiopterin + L-Tyrosine + H2O (R01795, EC 1.14.16.1). Catalysed by phenylalanine-4-hydroxylase: DA69_06955.
